One subsystem of Gut microbiome atlas model msp_0456, a genome-scale metabolic model of unclassified Gemmiger (metagenomic species pangenome msp_0456): 3 reactions.
The model file names no subsystems; reactions are grouped by the subsystem or pathway that their identifiers have in BiGG, VMH, KEGG or MetaCyc, so a group may be only a fragment of its pathway.

reaction | equation | compartment | EC | gene rule | PMID
Ammonia:(acceptor) oxidoreductase | NADH + 2 H+ + Hydroxylamine → H2O + NAD + NH3 | cytosol | 1.7.1.10, 1.7.99.1 | - | -
ATP:carbamate phosphotransferase | ADP + Carbamoylphosphate → ATP + H+ + Carbamate | cytosol | 2.7.2.2 | - | -
ethylnitronate:oxygen 2-oxidoreductase (nitrite-forming) | O2 + FMNH2 + Ethylnitronate → H2O + FMN + Acetaldehyde + Nitrite | cytosol | 1.13.12.16 | - | -

Subsystem: Nitrogen metabolism